Sulfate assimilation in Xylona heveae TC161

Class: Sulfur metabolism. Proteins placed by automatic annotation (unreviewed entries).

Member: adenylyl-sulfate kinase (EC 2.7.1.25); sulfate adenylyltransferase (EC 2.7.7.4). Genes: MET3 (L228DRAFT_251435, A0A164ZN77)
  adenosine 5'-phosphosulfate + ATP = 3'-phosphoadenylyl sulfate + ADP + H(+) [RHEA:24152]
  sulfate + ATP + H(+) = adenosine 5'-phosphosulfate + diphosphate [RHEA:18133]
